Creatine biosynthesis in Camelus ferus

Class: Amine and polyamine biosynthesis. Proteins placed by automatic annotation (unreviewed entries).

Sub-pathway: creatine from L-arginine and glycine
Step 1 of 2: glycine amidinotransferase (EC 2.1.4.1). Genes: GATM (A0A8B8T5A0)
  L-arginine + glycine = guanidinoacetate + L-ornithine [RHEA:13201]
  taurine + L-arginine = taurocyamine + L-ornithine [RHEA:75947]
  4-aminobutanoate + L-arginine = 4-guanidinobutanoate + L-ornithine [RHEA:75939]
  beta-alanine + L-arginine = 3-guanidinopropanoate + L-ornithine [RHEA:75943]
Step 2 of 2: guanidinoacetate N-methyltransferase (EC 2.1.1.2). Genes: GAMT (A0A8B8RVM8)
  guanidinoacetate + S-adenosyl-L-methionine = creatine + S-adenosyl-L-homocysteine + H(+) [RHEA:10656]
